Phenylacetate degradation in Taibaiella lutea

Class: Aromatic compound metabolism. Proteins placed by automatic annotation (unreviewed entries).

Member: phenylacetate--CoA ligase (EC 6.2.1.30). Genes: F0919_09765 (A0A5M6CP00)
  2-phenylacetate + ATP + CoA = phenylacetyl-CoA + AMP + diphosphate [RHEA:20956]
